EMBL GEMs Thermobifida cellulosilytica TB100: Exchange and demand reactions
Organism: Thermobifida cellulosilytica TB100
149 reactions.

Boundary reactions, extracellular space, both ways: (R)-Propane-1,2-diol; D-Glucose; H2O; H+; 2-Phosphoglycolate; 3,4-Dihydroxybenzoate; L-Leucine; 3 Hydroxyphenylacetic acid; L-alanine-D-glutamate-meso-2,6-diaminoheptanedioate; 4-Hydroxybenzaldehyde; 4-Hydroxybenzoate; L-Alanine; Chloride; L-alanine-D-glutamate-meso-2,6-diaminoheptanedioate-D-alanine; 5-Methylthio-D-ribose; Dextrin; Starch; L-Arabinose; L Arabinitol; Acetaldehyde; Acetate; Choline; N-Acetylmuramate; Phosphate; Riboflavin; Ammonium; D-Alanyl-D-alanine; D-Alanine; L-Glutamine; Glycine; L-Threonine; L-Arginine; Allantoin; AMP; Cys-Gly; Maltose; Amylose (n=300 repeat units, alpha-1,4-glc); N-Acetyl-D-glucosamine(anhydrous)N-Acetylmuramic acid; D Arabinose; Fe3+; L-Lysine; Arsenite; Arsenate; Potassium; L-Proline; Cellobiose; Methanol; Butanesulfonate; Butanesulfonate; Butyrate (n-C4:0); Benzoate; Calcium; Cellulose (n=6 repeating units); Cellulose (n=4 repeating units); Citrate; Magnesium; Mn2+; Co2+; Zinc; Succinate; Formate; CO2; Cu2+; O2; L-Glutamate; Diacetyl; Decanoate (n-C10:0); Dodecanoate (n-C12:0); Dimethyl sulfide; Dimethyl sulfoxide; Deoxyribose; D-Serine; Celluose (n=500 repeating units, beta-1,4 glc); D-Galacturonate; Hexadecanoate (n-C16:0); Octadecanoate (n-C18:0); Ethanesulfonate; Ethanesulfonate; Ethanol; H2; Fe2+; Enterochelin; D-Glucuronate; Beta-1,3/1,4-glucan (Barley, n=1500, Glc beta1->3,4 Glc); Beta-1,3/1,4-glucan (Barley, n=6, Glc beta1->3,4 Glc); Beta-1,3/1,4-glucan (Barley, n=4, Glc beta1->3,4 Glc); Glycine betaine; Glycogen (n=1500 repeat units) (glc alpha 1,4/6 glc); Glycogen; Glycerol; Guanine; Carbonic acid; Hydrogen sulfide; Protoheme; Hexanesulfonate; 4-Hydroxyphenylacetate; Hypoxanthine; Taurine; Indole 3 acetaldehyde; L-Idonate; L-Isoleucine; Isethionic acid; Isethionate; Maltoheptaose; Mannobiose (beta-1,4); Mannotriose (beta-1,4); Mannotetraose; Two linked disacharide pentapeptide murein units (uncrosslinked, middle of chain); Two disacharide linked murein units, pentapeptide crosslinked tetrapeptide (A2pm->D-ala) (middle of chain); Two disacharide linked murein units, pentapeptide corsslinked tripeptide (A2pm->A2pm) (middle of chain); Three linked disacharide pentapeptide murein units (uncrosslinked, middle of chain); Three disacharide linked murein units (pentapeptide crosslinked tetrapeptide (A2pm->D-ala) tetrapeptide corsslinked tetrapeptide (A2pm->D-ala)) (middle of chain); Melibiose; Molybdate; Undecaprenyl-diphospho-N-acetylmuramoyl-(N-acetylglucosamine)-L-ala-D-glu-meso-2,6-diaminopimeloyl-D-ala-D-ala; Undecaprenyl diphosphate; Methanesulfonate; Nitrite; Nitrate; Nitric oxide; Undecaprenyl diphosphate galactose-rhamnose-mannose-abequose-acetyl; Octanoate (n-C8:0); L Ornithine; Phenylacetaldehyde; Phenylacetic acid; (R)-Pantothenate; Propionate (n-C3:0); L-Prolinylglycine; Putrescine; Pyruvate; Sulfate; L-Valine; Raffinose; Spermidine; Salmochelin-S4; D-Sorbitol; Sulfoacetate; Sulfoacetate; Toluene; Trehalose; Uracil; Xanthine; Xylan (12 backbone units, 3 glcur side chain); Xylan (4 backbone units, 1 glcur side chain); Xylan (8 backbone units, 2 glcur side chain); Xylotriose.
Boundary reactions, cytosol, leaves the system: 4-Hydroxy-benzyl alcohol; Bis-molybdopterin guanine dinucleotide; Siroheme.